# Photosynthesis > photophosphorylation > photosystem II > assembly > psbJ/psbN-translation activator (LPE1)

Organism: Trifolium pratense
Source: MapMan bin assignment (PLAZA 5.0)

Genes assigned to this bin (1):
- TPR.G1077

Identifier: 1.1.1.3.20
Parent bin: Photosynthesis > photophosphorylation > photosystem II > assembly
